Lanosterol biosynthesis in Cryptococcus amylolentus CBS 6039

Class: Terpene metabolism. Proteins placed by automatic annotation (unreviewed entries).

Sub-pathway: lanosterol from farnesyl diphosphate
Step 1 of 3: squalene synthase (EC 2.5.1.21). Genes: L202_00192 (A0A1E3I676)
  2 (2E,6E)-farnesyl diphosphate + NADH + H(+) = squalene + 2 diphosphate + NAD(+) [RHEA:32299]
  2 (2E,6E)-farnesyl diphosphate + NADPH + H(+) = squalene + 2 diphosphate + NADP(+) [RHEA:32295]
Step 2 of 3: squalene monooxygenase (EC 1.14.14.17). Genes: L202_06775 (A0A1E3HDD8)
  squalene + reduced [NADPH--hemoprotein reductase] + O2 = (S)-2,3-epoxysqualene + oxidized [NADPH--hemoprotein reductase] + H2O + H(+) [RHEA:25282]
